A KEGG organism pathway
Organism: Pyrenophora tritici-repentis (Eukaryotes > Fungi > Ascomycetes > Dothideomycetes)
Derived from the reference map by orthology, which does not show that the pathway is active here.

## Genes
* PtrM4_087160 (6348020): ESCRT-I complex subunit TSG101 [K12183]
* PtrM4_070080 (6341612): vacuolar protein-sorting-associated protein 4 [K12196]
* PtrM4_151010 (6346450): charged multivesicular body protein 1 [K12197]
* PtrM4_088350 (6342641): programmed cell death 6-interacting protein [K12200]
* PtrM4_035200 (6347327): charged multivesicular body protein 7 [K15053]
* PtrM4_002450 (6349850): vacuolar protein sorting-associated protein IST1 [K19476]

This pathway is Virion - Hepatitis viruses - Pyrenophora tritici-repentis.
KEGG pathway ptrr03272
Class: Genetic Information Processing > Information processing in viruses
